EMBL GEMs Methylobacterium nodulans ORS 2060: Fatty acid activation
Organism: Methylobacterium nodulans ORS 2060
6 reactions and 5 genes.
The model file names no subsystems; reactions are grouped by the subsystem or pathway that their identifiers have in BiGG, VMH, KEGG or MetaCyc, so a group may be only a fragment of its pathway.

1. Fatty acid  CoA ligase  hexadecanoate (FACOAL160), EC 6.2.1.3
   ATP + CoA + Hexadecanoate (n-C16:0) => AMP + Palmitoyl-CoA (n-C16:0CoA) + Diphosphate  (cytosol)
   Genes: WP_012631269.1 or WP_015927044.1 or WP_015927053.1 or WP_015931896.1 or WP_015933551.1

2. Fatty acid  CoA ligase  hexadecenoate (FACOAL161)
   ATP + CoA + Hexadecenoate (n-C16:1) => AMP + Hexadecenoyl-CoA (n-C16:1CoA) + Diphosphate  (cytosol)
   Genes: WP_012631269.1 or WP_015927044.1 or WP_015931896.1 or WP_015933551.1

3. Fatty acid  CoA ligase  octadecanoate (FACOAL180), EC 6.2.1.3
   ATP + CoA + Octadecanoate (n-C18:0) => AMP + Diphosphate + Stearoyl-CoA (n-C18:0CoA)  (cytosol)
   Genes: WP_012631269.1

4. Fatty acid  CoA ligase  octadecenoate (FACOAL181)
   ATP + CoA + Octadecenoate (n-C18:1) => AMP + Octadecenoyl-CoA (n-C18:1CoA) + Diphosphate  (cytosol)
   Genes: WP_012631269.1 or WP_015927044.1 or WP_015931896.1 or WP_015933551.1

5. Fatty-acid--CoA ligase (FACOAL200)
   ATP + CoA + Arachidic acid => AMP + Diphosphate + Arachidyl coenzyme A  (cytosol)
   Genes: WP_012631269.1

6. Fatty-acid--CoA ligase (octanoate) (FACOAL80), EC 6.2.1.3
   ATP + CoA + Octanoate (n-C8:0) => AMP + Octanoyl-CoA (n-C8:0CoA) + Diphosphate  (cytosol)
   Genes: WP_012631269.1